Oxidative phosphorylation in Oesophagostomum dentatum

Class: Energy metabolism. Proteins placed by automatic annotation (unreviewed entries).

Member: cytochrome-c oxidase (EC 7.1.1.9). Genes: cox1 (D6C6W3), A0A4Y5FA37
  4 Fe(II)-[cytochrome c] + O2 + 8 H(+)(in) = 4 Fe(III)-[cytochrome c] + 2 H2O + 4 H(+)(out) [RHEA:11436]
Other members. Genes: OESDEN_13455 (A0A0B1SUB5), OESDEN_12328 (A0A0B1SWI1), OESDEN_11584 (A0A0B1SZM5)
